[Clostridium]_celerecrescens_strain_152B_SEED_model (LuisSoares/MMinte): Ubiquinone and other terpenoid-quinone biosynthesis
Organism: Lacrimispora celerecrescens
11 reactions and 8 genes.
The model file names no subsystems; reactions are grouped by the subsystem or pathway that their identifiers have in BiGG, VMH, KEGG or MetaCyc, so a group may be only a fragment of its pathway.

1. L-Tyrosine:2-oxoglutarate aminotransferase, EC 2.6.1.1, 2.6.1.5, 2.6.1.57
   2-Oxoglutarate + L-Tyrosine <-> L-Glutamate + p-hydroxyphenylpyruvate  (cytosol_0)
   Genes: (fig|29354.3.peg.4183 or fig|29354.3.peg.1379 or RefSeq.29354.3.JPME01000008.CDS.101328.102533.rev or fig|29354.3.peg.1169 or fig|29354.3.peg.2186 or fig|29354.3.peg.1417) or fig|29354.3.peg.1169 or ((fig|29354.3.peg.1168 or RefSeq.29354.3.JPME01000008.CDS.100276.101328.rev) and unknown gene)

2. rxn03397_c0, EC 2.1.1.201
   S-Adenosyl-L-methionine + 2-Octaprenyl-6-methoxy-1,4-benzoquinone -> H+ + S-Adenosyl-homocysteine + 2-Octaprenyl-3-methyl-6-methoxy-1,4-benzoquinone  (cytosol_0)
   Genes: unknown gene

3. 2 Octaprenyl 3 methyl 6 methoxy 1 4 benzoquinone NADPH2 oxygen oxidoreductase, EC 1.14.13.-
   H+ + NADPH + 2-Octaprenyl-3-methyl-6-methoxy-1,4-benzoquinone + O2 -> H2O + 2-Octaprenyl-3-methyl-5-hydroxy-6-methoxy-1,4-benzoquinone + NADP  (cytosol_0)
   Genes: unknown gene

4. 3-demethylubiquinone-9 3-o-methyltransferase, EC 2.1.1.64
   2-Octaprenyl-3-methyl-5-hydroxy-6-methoxy-1,4-benzoquinone + S-Adenosyl-L-methionine -> H+ + Ubiquinone-8 + S-Adenosyl-homocysteine  (cytosol_0)
   Genes: unknown gene

5. 1R 6R 6 hydroxy 2 succinylcyclohexa 2 4 diene 1 carboxylate hydrolyase 2 succinylbenzoate forming, EC 4.2.1.113
   SHCHC -> H2O + Succinylbenzoate  (cytosol_0)
   Genes: unknown gene

6. O-Succinylbenzoate:CoA ligase (AMP-forming), EC 6.2.1.26
   Succinylbenzoate + CoA + ATP -> H+ + Succinylbenzoyl-CoA + PPi + AMP  (cytosol_0)
   Genes: unknown gene

7. S adenosyl L methionine 3 all trans octaprenylbenzene 1 2 diol 2 O methyltransferase, EC 2.1.1.222
   S-Adenosyl-L-methionine + 2-Octaprenyl-6-hydroxyphenol -> H+ + 2-Octaprenyl-6-methoxyphenol + S-Adenosyl-homocysteine  (cytosol_0)
   Genes: unknown gene

8. chorismate pyruvate-lyase (4-hydroxybenzoate-forming), EC 4.1.3.40
   Chorismate -> 4-Hydroxybenzoate + Pyruvate  (cytosol_0)
   Genes: unknown gene

9. all trans octaprenyl diphosphate 4 hydroxybenzoate 3 octaprenyltransferase, EC 2.5.1.-, 2.5.1.39
   Farnesylfarnesylgeraniol + 4-Hydroxybenzoate -> H+ + 3-Octaprenyl-4-hydroxybenzoate + PPi  (cytosol_0)
   Genes: unknown gene

10. 3 octaprenyl 4 hydroxybenzoate carboxy lyase, EC 4.1.1.-
   H+ + 3-Octaprenyl-4-hydroxybenzoate -> 2-Octaprenylphenol + CO2  (cytosol_0)
   Genes: unknown gene

11. Chorismate hydroxymutase, EC 5.4.4.2, 5.4.99.6
   Chorismate -> Isochorismate  (cytosol_0)
   Genes: unknown gene